Organism: Hyalomma excavatum. Proteins placed by automatic annotation (unreviewed entries).

Member: tetrahydrofolate synthase (EC 6.3.2.17). Genes: A0A131XQH6
  (6S)-5,6,7,8-tetrahydrofolyl-(gamma-L-Glu)(n) + L-glutamate + ATP = (6S)-5,6,7,8-tetrahydrofolyl-(gamma-L-Glu)(n+1) + ADP + phosphate + H(+) [RHEA:10580]

Pathway: tetrahydrofolylpolyglutamate biosynthesis (cofactor biosynthesis) in Hyalomma excavatum.
